Vesicle trafficking > endocytic trafficking > Retromer-mediated protein recycling
Cardamine hirsuta, MapMan bin assignment (PLAZA 5.0)

Identifier: 22.4.2
Parent bin: Vesicle trafficking > endocytic trafficking
Child terms with annotated genes: Vesicle trafficking > endocytic trafficking > Retromer-mediated protein recycling > Retromer complex (7); Vesicle trafficking > endocytic trafficking > Retromer-mediated protein recycling > regulatory factor (SNX1) (1); Vesicle trafficking > endocytic trafficking > Retromer-mediated protein recycling > regulatory factor (SNX2) (1); Vesicle trafficking > endocytic trafficking > Retromer-mediated protein recycling > BLOC-1 regulatory complex (2)

Vesicle trafficking > endocytic trafficking > Retromer-mediated protein recycling > Retromer complex (7):
CARHR108210, CARHR156490, CARHR266670, CARHR235420, CARHR038160, CARHR069400, CARHR160890

Vesicle trafficking > endocytic trafficking > Retromer-mediated protein recycling > regulatory factor (SNX1) (1):
CARHR206850

Vesicle trafficking > endocytic trafficking > Retromer-mediated protein recycling > regulatory factor (SNX2) (1):
- CARHR206020

Vesicle trafficking > endocytic trafficking > Retromer-mediated protein recycling > BLOC-1 regulatory complex (2):
CARHR123650, CARHR287980
